MapMan bin: Cell cycle organisation > cytokinesis > phragmoplast microtubule organization > microtubule plus-end-tracking protein (EB1)
Species: Lactuca sativa
Database: MapMan bin assignment (PLAZA 5.0)
Identifier: 13.4.3.1
Parent bin: Cell cycle organisation > cytokinesis > phragmoplast microtubule organization

Genes assigned to this bin (5):
- Lsat_1_v5_gn_2_85580
- Lsat_1_v5_gn_3_88441
- Lsat_1_v5_gn_3_9881
- Lsat_1_v5_gn_5_19360
- Lsat_1_v5_gn_7_34121
